Degradation of flavonoids - Marinomonas profundi
KEGG pathway mprf00946
Organism: Marinomonas profundi (Prokaryotes > Bacteria > other Gammaproteobacteria > Marinomonas)
Derived from the reference map by orthology, which does not show that the pathway is active here.
Class: Metabolism > Biosynthesis of other secondary metabolites

Flavonoids are polyphenolic compounds with the C6-C3-C6 skeleton structure. Natural flavonoids, including their O-glycoside and C-glycoside forms, are synthesized as plant secondary metabolites and thus ubiquitously found in foods of plant origin. Because of the potential health benefits of dietary flavonoids, there has been much interest in characterizing the involvement of gut microbiome and identifying key metabolites and their interactions. For example, equol metabolized from soy products is known to have estrogenic activity.

Reactions:
- Naringenin <=> 5,7,8-Trihydroxy-2-(4-hydroxyphenyl)-2,3-dihydro-4H-chromen-4-one (R13074). Catalysed by naringenin degradation protein FdeD: J8N69_12155; naringenin degradation protein FdeE: J8N69_12160.
- 5,7,8-Trihydroxy-2-(4-hydroxyphenyl)-2,3-dihydro-4H-chromen-4-one <=> (2E,4E)-2,4-Dihydroxy-4-[6-(4-hydroxyphenyl)-2,4-dioxodihydro-2H-pyran-3(4H)-ylidene]but-2-enoate (R13075). Catalysed by naringenin degradation protein FdeC: J8N69_12135; naringenin degradation protein FdeH: J8N69_12165.
- (2E,4E)-2,4-Dihydroxy-4-[6-(4-hydroxyphenyl)-2,4-dioxodihydro-2H-pyran-3(4H)-ylidene]but-2-enoate => Oxaloacetate + 5-(4-Hydroxyphenyl)-3-oxovalero-delta-lactone. (2E,4E)-2,4-Dihydroxy-4-[6-(4-hydroxyphenyl)-2,4-dioxodihydro-2H-pyran-3(4H)-ylidene]but-2-enoate + H2O <=> 5-(4-Hydroxyphenyl)-3-oxovalero-delta-lactone + Oxaloacetate (R13076). Catalysed by naringenin degradation protein FdeJ: J8N69_12175.
- 5-Hydroxy-5-(4-hydroxyphenyl)-3-oxopentanoate => 4-Hydroxy-4-(4-hydroxyphenyl)-butan-2-one. 5-Hydroxy-5-(4-hydroxyphenyl)-3-oxopentanoate <=> 4-Hydroxy-4-(4-hydroxyphenyl)-butan-2-one + CO2 (R13078). Catalysed by naringenin degradation protein FdeI: J8N69_12170.
- 4-Hydroxy-4-(4-hydroxyphenyl)-butan-2-one => 4-Hydroxycinnamoylmethane. 4-Hydroxy-4-(4-hydroxyphenyl)-butan-2-one <=> 4-Hydroxycinnamoylmethane + H2O (R13079). Catalysed by naringenin degradation protein FdeI: J8N69_12170.
- Daidzin => Daidzein. Daidzin + H2O <=> Daidzein + beta-D-Glucose (R13051, EC 3.2.1.21). Catalysed by beta-glucosidase: J8N69_14160; beta-glucosidase: J8N69_07155.
- Genistin => Genistein. Genistin + H2O <=> Genistein + beta-D-Glucose (R13052, EC 3.2.1.21). Catalysed by beta-glucosidase: J8N69_14160; beta-glucosidase: J8N69_07155.
- Isoquercitrin => Quercetin. Isoquercitrin + H2O <=> Quercetin + beta-D-Glucose (R13065, EC 3.2.1.21). Catalysed by beta-glucosidase: J8N69_14160; beta-glucosidase: J8N69_07155.
- Naringenin 7-O-beta-D-glucoside => Naringenin. Naringenin 7-O-beta-D-glucoside + H2O <=> Naringenin + beta-D-Glucose (R13081, EC 3.2.1.21). Catalysed by beta-glucosidase: J8N69_14160; beta-glucosidase: J8N69_07155.
